# Cagra.0569s0030 targets

Organism: Capsella grandiflora
Source: PlantRegMap
Method: promoter motif matches that lie in conserved elements or pass the FunTFBS conservation filter

Targets with a functional binding site (FunTFBS) (54):
Cagra.1225s0034, Cagra.4031s0006, Cagra.2733s0003, Cagra.0402s0002, Cagra.1111s0013, Cagra.0897s0083, Cagra.7793s0002, Cagra.3364s0003, Cagra.2641s0001, Cagra.0056s0022, Cagra.0993s0101, Cagra.3264s0003, Cagra.7127s0003, Cagra.7393s0017, Cagra.1504s0033, Cagra.2897s0024, Cagra.2098s0068, Cagra.0887s0012, Cagra.4138s0010, Cagra.1968s0061, Cagra.1189s0058, Cagra.2897s0023, Cagra.13578s0002, Cagra.6845s0007, Cagra.0887s0011,
Cagra.5070s0007, Cagra.0448s0054, Cagra.6372s0001, Cagra.4538s0003, Cagra.26283s0004, Cagra.16662s0003, Cagra.0596s0006, Cagra.0535s0006, Cagra.0003s0004, Cagra.0925s0074, Cagra.9217s0030, Cagra.17927s0005, Cagra.2374s0003, Cagra.0698s0032, Cagra.0993s0058, Cagra.1365s0088, Cagra.3957s0007, Cagra.2027s0008, Cagra.1968s0005, Cagra.1632s0025, Cagra.2374s0041, Cagra.4909s0012, Cagra.0894s0014, Cagra.0998s0007, Cagra.0202s0029,
Cagra.3628s0007, Cagra.1968s0060, Cagra.0805s0022, Cagra.2098s0080

Targets with a motif in a conserved element (249):
Cagra.0003s0027, Cagra.0003s0034, Cagra.0004s0001, Cagra.0004s0005, Cagra.0007s0086, Cagra.0026s0038, Cagra.0027s0003, Cagra.0050s0014, Cagra.0050s0074, Cagra.0053s0007, Cagra.0053s0008, Cagra.0068s0013, Cagra.0084s0069, Cagra.0094s0026, Cagra.0096s0001, Cagra.0154s0005, Cagra.0154s0015, Cagra.0154s0019, Cagra.0202s0054, Cagra.0228s0013, Cagra.0228s0057, Cagra.0239s0061, Cagra.0301s0025, Cagra.0301s0056, Cagra.0301s0070,
Cagra.0316s0007, Cagra.0316s0010, Cagra.0316s0046, Cagra.0334s0032, Cagra.0352s0011, Cagra.0402s0035, Cagra.0402s0048, Cagra.0410s0013, Cagra.0417s0014, Cagra.0430s0051, Cagra.0430s0061, Cagra.0434s0035, Cagra.0434s0059, Cagra.0447s0003, Cagra.0448s0009, Cagra.0448s0023, Cagra.0448s0035, Cagra.0483s0087, Cagra.0487s0020, Cagra.0495s0077, Cagra.0503s0009, Cagra.0534s0004, Cagra.0542s0044, Cagra.0551s0010, Cagra.0605s0019,
Cagra.0605s0026, Cagra.0605s0061, Cagra.0605s0062, Cagra.0608s0006, Cagra.0612s0054, Cagra.0622s0005, Cagra.0629s0021, Cagra.0635s0015, Cagra.0666s0040, Cagra.0683s0002, Cagra.0684s0016, Cagra.0686s0058, Cagra.0716s0079, Cagra.0769s0003, Cagra.0792s0004, Cagra.0792s0005, Cagra.0799s0018, Cagra.0804s0003, Cagra.0824s0042, Cagra.0824s0060, Cagra.0834s0029, Cagra.0834s0051, Cagra.0876s0019, Cagra.0884s0014, Cagra.0888s0023,
Cagra.0894s0006, Cagra.0894s0013, Cagra.0906s0017, Cagra.0914s0006, Cagra.0914s0007, Cagra.0917s0070, Cagra.0925s0032, Cagra.0925s0033, Cagra.0925s0039, Cagra.0925s0072, Cagra.0926s0030, Cagra.0926s0040, Cagra.0926s0095, Cagra.0931s0001, Cagra.0993s0001, Cagra.0993s0021, Cagra.0993s0083, Cagra.1013s0040, Cagra.1013s0071, Cagra.10176s0003, Cagra.1036s0057, Cagra.1036s0068, Cagra.1043s0034, Cagra.1062s0003, Cagra.1062s0051,
Cagra.10726s0017, Cagra.1080s0012, Cagra.1085s0049, Cagra.10962s0002, Cagra.1110s0011, Cagra.1111s0021, Cagra.1111s0032, Cagra.1113s0007, Cagra.1150s0033, Cagra.1157s0008, Cagra.1189s0011, Cagra.1189s0052, Cagra.11928s0001, Cagra.1195s0015, Cagra.12113s0004, Cagra.12113s0009, Cagra.1232s0017, Cagra.12398s0006, Cagra.1249s0007, Cagra.1268s0033, Cagra.1268s0034, Cagra.1268s0054, Cagra.12929s0003, Cagra.13170s0009, Cagra.13237s0003,
Cagra.13365s0001, Cagra.1365s0101, Cagra.1383s0054, Cagra.1390s0004, Cagra.14044s0001, Cagra.1427s0002, Cagra.1456s0002, Cagra.1561s0026, Cagra.1613s0001, Cagra.16435s0021, Cagra.1655s0042, Cagra.1655s0062, Cagra.1658s0012, Cagra.1663s0003, Cagra.1663s0007, Cagra.1671s0028, Cagra.1671s0063, Cagra.1671s0082, Cagra.1671s0083, Cagra.1671s0263, Cagra.1671s0366, Cagra.1671s0370, Cagra.1671s0371, Cagra.1671s0385, Cagra.1681s0063,
Cagra.1725s0132, Cagra.1742s0001, Cagra.1742s0009, Cagra.1822s0025, Cagra.1822s0036, Cagra.1889s0016, Cagra.1954s0020, Cagra.1961s0036, Cagra.1961s0100, Cagra.1968s0009, Cagra.1968s0111, Cagra.1995s0004, Cagra.20943s0006, Cagra.2098s0023, Cagra.2104s0019, Cagra.2117s0040, Cagra.2179s0031, Cagra.2197s0020, Cagra.2235s0008, Cagra.2238s0066, Cagra.2238s0074, Cagra.2248s0001, Cagra.2281s0005, Cagra.2310s0014, Cagra.2350s0065,
Cagra.2369s0001, Cagra.2407s0007, Cagra.2438s0022, Cagra.2519s0044, Cagra.2519s0059, Cagra.2622s0051, Cagra.2675s0011, Cagra.2692s0007, Cagra.2774s0005, Cagra.2848s0083, Cagra.2897s0025, Cagra.2897s0026, Cagra.2935s0015, Cagra.2961s0038, Cagra.2991s0041, Cagra.3356s0057, Cagra.3359s0009, Cagra.3375s0001, Cagra.3380s0002, Cagra.3474s0001, Cagra.3501s0129, Cagra.3519s0029, Cagra.3527s0012, Cagra.3598s0005, Cagra.3598s0019,
Cagra.3782s0037, Cagra.3802s0007, Cagra.3807s0050, Cagra.3812s0004, Cagra.3834s0012, Cagra.3841s0001, Cagra.3957s0004, Cagra.4003s0014, Cagra.4003s0036, Cagra.4003s0039, Cagra.4082s0024, Cagra.4082s0025, Cagra.4137s0007, Cagra.4205s0012, Cagra.4214s0004, Cagra.4222s0010, Cagra.4237s0010, Cagra.4237s0011, Cagra.4243s0021, Cagra.4247s0004, Cagra.4290s0007, Cagra.4290s0009, Cagra.4306s0014, Cagra.4348s0003, Cagra.4395s0092,
Cagra.4396s0063, Cagra.4845s0007, Cagra.4909s0037, Cagra.4909s0052, Cagra.5249s0029, Cagra.5641s0016, Cagra.5647s0018, Cagra.5742s0004, Cagra.5905s0003, Cagra.6296s0002, Cagra.6622s0007, Cagra.6845s0019, Cagra.6942s0003, Cagra.7053s0002, Cagra.7242s0006, Cagra.7352s0016, Cagra.7458s0001, Cagra.7524s0002, Cagra.7526s0022, Cagra.7974s0005, Cagra.8287s0001, Cagra.8632s0007, Cagra.9568s0001, Cagra.9757s0009
